Terpenoid backbone biosynthesis in Bacteroides intestinalis 341 DSM 17393
Subsystem of AGORA2 Bacteroides intestinalis 341 DSM 17393, a genome-scale metabolic model of Bacteroides intestinalis 341 DSM 17393, version 2.01. It holds 10 reactions and 7 genes.

- Glyceraldehyde 3-phosphate + H+ + Pyruvate -> CO2 + 1-deoxy-D-xylulose 5-phosphate in the cytosol. 1-deoxy-D-xylulose 5-phosphate synthase (EC 4.1.3.37), encoded by 471870.8.4229.peg. MetaNetX MNXR55306.
- 1-deoxy-D-xylulose 5-phosphate + H+ + NADPH <-> 2-C-methyl-D-erythritol 4-phosphate + NADP+ in the cytosol. 1-deoxy-D-xylulose reductoisomerase, reversible (EC 1.1.1.267), encoded by 471870.8.peg.4665. MetaNetX MNXR1818.
- 2-C-methyl-D-erythritol 4-phosphate + CTP + H+ -> 4-(cytidine 5-diphospho)-2-C-methyl-D-erythritol + Diphosphate in the cytosol. 2-C-methyl-D-erythritol 4-phosphate cytidylyltransferase (EC 2.7.7.60), encoded by 471870.8.peg.113. MetaNetX MNXR69431.
- 4-(cytidine 5-diphospho)-2-C-methyl-D-erythritol + ATP -> 2-phospho-4-(cytidine 5-diphospho)-2-C-methyl-D-erythritol + ADP + H+ in the cytosol. 4-(cytidine 5-diphospho)-2-C-methyl-D-erythritol kinase (EC 2.7.1.148), encoded by 471870.8.peg.2358. MetaNetX MNXR1102.
- 2-phospho-4-(cytidine 5-diphospho)-2-C-methyl-D-erythritol -> 2-C-methyl-D-erythritol 2,4-cyclodiphosphate + CMP in the cytosol. 2-C-methyl-D-erythritol 2,4-cyclodiphosphate synthase (EC 4.6.1.12), encoded by 471870.8.peg.57. MetaNetX MNXR3474.
- 2-C-methyl-D-erythritol 2,4-cyclodiphosphate + NADH -> 1-hydroxy-2-methyl-2-(E)-butenyl 4-diphosphate + H2O + NAD+ in the cytosol. 2C-methyl-D-erythritol 2,4 cyclodiphosphate dehydratase (EC 1.17.7.1), encoded by 471870.8.peg.1543. MetaNetX MNXR55700.
- 1-hydroxy-2-methyl-2-(E)-butenyl 4-diphosphate + H+ + NADH -> Dimethylallyl diphosphate + H2O + NAD+ in the cytosol. 1-hydroxy-2-methyl-2-(E)-butenyl 4-diphosphate reductase (dmpp) (EC 1.17.1.2), encoded by 471870.8.peg.204. MetaNetX MNXR68731.
- 1-hydroxy-2-methyl-2-(E)-butenyl 4-diphosphate + H+ + NADPH <-> Dimethylallyl diphosphate + H2O + NADP+ in the cytosol. 4-hydroxy-3-methylbut-2-enyl diphosphate reductase (NADP), reversible (EC 1.17.1.2), encoded by 471870.8.peg.204. MetaNetX MNXR71767.
- 1-hydroxy-2-methyl-2-(E)-butenyl 4-diphosphate + H+ + NADH -> H2O + Isopentenyl diphosphate + NAD+ in the cytosol. 1-hydroxy-2-methyl-2-(E)-butenyl 4-diphosphate reductase (ipdp) (EC 1.17.1.2), encoded by 471870.8.peg.204. MetaNetX MNXR55660.
- 1-hydroxy-2-methyl-2-(E)-butenyl 4-diphosphate + H+ + NADPH -> H2O + Isopentenyl diphosphate + NADP+ in the cytosol. isopentenyl-diphosphateNAD(P)+ oxidoreductase (EC 1.17.1.2), encoded by 471870.8.peg.204. MetaNetX MNXR57060.